Proteoglycans in cancer - Arvicola amphibius (Eurasian water vole)
KEGG pathway aamp05205
Organism: Arvicola amphibius (Eurasian water vole) (Eukaryotes > Animals > Mammals > Rodents)
The steps and any description are KEGG's general ones. This genome's genes are matched to them by orthology.
Class: Human Diseases > Cancer: overview

Many proteoglycans (PGs) in the tumor microenvironment have been shown to be key macromolecules that contribute to biology of various types of cancer including proliferation, adhesion, angiogenesis and metastasis, affecting tumor progress. The four main types of proteoglycans include hyaluronan (HA), which does not occur as a PG but in free form, heparan sulfate proteoglycans (HSPGs), chondroitin sulfate proteoglycans (CSPGs), dematan sulfate proteoglycans (DSPG) and keratan sulfate proteoglycans (KSPGs). Among these proteoglycans such as HA, acting with CD44, promotes tumor cell growth and migration, whereas other proteoglycans such as syndecans (-1~-4), glypican (-1, -3) and perlecan may interact with growth factors, cytokines, morphogens and enzymes through HS chains, also leading to tumor growth and invasion. In contrast, some of the small leucine-rich proteolgycans, such as decorin and lumican, can function as tumor repressors, and modulate the signaling pathways by the interaction of their core proteins and multiple receptors.

Interactions and regulation (reference wiring, genes placed by orthology)
* Key: -> activation, -| inhibition, => induced expression, =| repressed expression, --- binding, -+- dissociation, ..> indirect effect, -/- lost interaction, ... state change.
* Hpse/Hpse2 ... Sdc1
* Sdc1 -> Mapk1/Mapk3 (phosphorylation, indirect effect)
* Mapk1/Mapk3 => Mmp9; Plau; Plaur (indirect effect)
* Mmp9 -| Sdc1
* Erbb2 -> Grb2
* Erbb2 --- Cd44
* Cd44 -> Vav3/Vav2/Vav1
* Cd44 --- Hyaluronic acid
* Vav3/Vav2/Vav1 -> Rac1/119814535 [RAC1]
* Grb2 -> Hras group (Hras, Kras, Nras, Rras, Rras2, Mras, 119804230 [KRAS]) (indirect effect)
* Hras group -> Braf group (Braf, Raf1, Araf, 119805902 [RAF1])
* Braf group -> Map2k1/Map2k2 (phosphorylation)
* Map2k1/Map2k2 -> Mapk1/Mapk3 (phosphorylation)
* Src -> Cttn/Hcls1 (phosphorylation)
* Col1a2/Col1a1 -> Itga2/Itgb1
* Vtn -> Itgav/Itgb3
* Vtn --- Heparan sulfate
* Heparan sulfate --- Itga2/Itgb1
* Sdc1 -> Itgav/Itgb3
* Cd44 --- Cdc42/119806427 [CDC42]; Iqgap1
* Iqgap1 -> Mapk1/Mapk3
* Mapk1/Mapk3 phosphorylates Elk1 and Esr1
* Esr1 => Ccnd1
* Elk1 => Ccnd1
* Cdc42/119806427 [CDC42] -> Pak1
* Pak1 --- Flna; Tiam1
* Tiam1 -> Rac1/119814535 [RAC1]
* Rac1/119814535 [RAC1] ..> Pak1
* the complex of Cdc42/119806427 [CDC42] + Iqgap1 --- Actg1/Actb
* Fn1 --- Heparan sulfate
* Fn1 -> Itgav/Itgb5
* Binding domain for HGF in heparin/heparan sulfate --- Hgf
* Hgf -> Met
* Met -> Gab1; Grb2
* Braf group -> Mapk1/Mapk3 (phosphorylation, indirect effect)
* Gab1 -> Pik3cd group (Pik3cd, Pik3cb, Pik3ca, Pik3r1, Pik3r2, 119817743 [PIK3R1_2_3])
* Pik3cd group -> Akt1/Akt2/Akt3 (phosphorylation, indirect effect)
* Cd44 -> Tiam1; Arhgef1; Arhgef12
* Arhgef12 -> Rhoa/119807840 [RHOA]
* Rhoa/119807840 [RHOA] -> Plce1
* Plce1 ..> Itpr1/Itpr2/Itpr3
* Itpr1/Itpr2/Itpr3 -> Camk2g group (Camk2g, Camk2d, Camk2b, Camk2a) (indirect effect)
* Camk2g group phosphorylates Flna
* Arhgef1 --- Rhoa/119807840 [RHOA]
* Rhoa/119807840 [RHOA] --- Rock1/Rock2
* Rock1/Rock2 ..> Ank1/Ank2/Ank3
* Rock1/Rock2 -> Gab1; Slc9a1; Ppp1ca group (Ppp1ca, Ppp1cc, Ppp1cb, Ppp1r12a, Ppp1r12b, Ppp1r12c, 119804974 [PPP1C]) (phosphorylation)
* Ank1/Ank2/Ank3 --- Tiam1
* Fn1 -> Itga5/Itgb1; Sdc2
* Sdc2 -> Ezr; Rdx; Msn
* Ezr -> Actg1/Actb
* Msn -> Actg1/Actb
* Rdx -> Actg1/Actb
* Sdc1 -> Wnt1
* Wnt1 -> Fzd2 group (Fzd2, Fzd3, Fzd4, Fzd8, Fzd5, Fzd6, Fzd7, Fzd1, Fzd9, Fzd10)
* Fzd2 group -> Ctnnb1 (indirect effect)
* Cd44 --- Ank1/Ank2/Ank3
* Ank1/Ank2/Ank3 -> Itpr1/Itpr2/Itpr3
* Cd44 --- Nanog; Twist2/Twist1
* Nanog --- the complex of Ddx5 + Drosha; Stat3
* Fn1 --- Binding domain for FGF2 in heparin/heparan sulfate
* Fn1 -> Sdc4
* Binding domain for FGF2 in heparin/heparan sulfate --- Fgf2
* Fgf2 -> Fgfr1
* Fgfr1 -> Frs2; Plcg1/Plcg2
* Plcg1/Plcg2 -> Prkca/Prkcb/Prkcg (indirect effect)
* Frs2 -> the complex of Grb2 + Ptpn11 group (Ptpn11, 119805816 [PTPN11], 119805822 [PTPN11], 119805823 [PTPN11], 119805839 [PTPN11], 119805847 [PTPN11], 119805907 [PTPN11], 119819932 [PTPN11]) (indirect effect)
* the complex of Grb2 + Ptpn11 group -> Sos2/Sos1
* Sos2/Sos1 -> Hras group
* Hras group -> Mapk1/Mapk3 (phosphorylation, indirect effect)
* Itga5/Itgb1 -> Src
* Src -> Ptk2
* Sdc4 -> Prkca; Nudt16l1; Pxn; Ptk2
* the complex of Egfr + Cav1/Cav2/Cav3 ..> Cd63
* Binding domain for FGF2 in heparin/heparan sulfate --- Hbegf
* Fgfr1 -> Mapk1/Mapk3 (phosphorylation, indirect effect)
* Hbegf -> Egfr
* Egfr -> Mapk1/Mapk3 (phosphorylation, indirect effect)
* Gpc1 -> Hbegf; Fgf2
* Dcn --- Igf1; Egfr; the complex of Tlr2 + Tlr4; Erbb2/Erbb3/Erbb4; Met
* Dcn -| Tgfb1
* Igf1 --- Igf1r
* Igf1r -> Pik3cd group (phosphorylation)
* Pik3cd group -> Pdpk1 (indirect effect)
* Akt1/Akt2/Akt3 -> Mtor (indirect effect)
* Mtor -> Rps6kb2/Rps6kb1 (phosphorylation)
* Rps6kb2/Rps6kb1 -> the complex of Eif4b/119809415 [EIF4B] + Rps6 group (Rps6, 119821193 [RP-S6e], 119807118 [RP-S6e], 119800250 [RP-S6e])
* Pdpk1 -> Rps6kb2/Rps6kb1 (indirect effect)
* Egfr -> Casp3; Mapk1/Mapk3 (indirect effect)
* Mapk1/Mapk3 => Cdkn1a (indirect effect)
* Erbb2/Erbb3/Erbb4 -| Ctnnb1; Myc; Hif1a (indirect effect)
* Myc => Tfap4
* Tfap4 -| Cdkn1a
* Ctnnb1 => 119822340 [VEGFA]/119822341 [VEGFA]
* Hif1a => 119822340 [VEGFA]/119822341 [VEGFA]
* the complex of Tlr2 + Tlr4 => Pdcd4; Tnf; Il12b (indirect effect)
* Met --- Cbl
* Cbl -| Myc; Ctnnb1; Hif1a (indirect effect)
* Cbl => Timp3; Thbs1 (indirect effect)
* Thbs1 -| Mmp2; Mmp9
* Mmp2 -| 119822340 [VEGFA]/119822341 [VEGFA]
* 119822340 [VEGFA]/119822341 [VEGFA] -| Kdr
* Mmp9 -| 119822340 [VEGFA]/119822341 [VEGFA]
* Timp3 -| Mmp2; Mmp9
* Heparan sulfate --- Wnt1 group (Wnt1, Wnt2b, Wnt2, Wnt3, Wnt4, Wnt5a, Wnt5b, Wnt6, Wnt7a, Wnt7b, Wnt8b, Wnt8a, Wnt9b, Wnt9a, Wnt10a, Wnt10b, Wnt11, Wnt16)
* Wnt1 group -> Fzd2 group
* Gpc3 -> Igf2; Wnt1 group
* Igf2 -> Igf1r
* Igf1r -> Mapk1/Mapk3 (phosphorylation, indirect effect)
* Shh/Ihh --- Heparan sulfate
* Shh/Ihh -> Gpc3
* Shh/Ihh -+- Ptch1
* Ptch1 --- Smo
* Lum -> Faslg
* Lum -| Mdm2; Tgfb2
* Faslg -> Fas
* Tgfb2 -> Smad2 (phosphorylation, indirect effect)
* Mdm2 -| Tp53/119818608 [TP53]
* Hspg2 -> Itga2/Itgb1; 119822340 [VEGFA]/119822341 [VEGFA]
* Hspg2 ... Hspg2
* Itga2/Itgb1 -> Ptpn6; Prkacb/Prkaca
* Ptpn6 -| Kdr (dephosphorylation)
* Prkacb/Prkaca -> Ptk2 (phosphorylation)
* Ptk2 -> Mapk11 group (Mapk11, Mapk12, Mapk13, Mapk14)
* Mapk11 group -> Hspb2 (phosphorylation)
* 119822340 [VEGFA]/119822341 [VEGFA] -> Kdr
* Heparan sulfate --- 119822340 [VEGFA]/119822341 [VEGFA]

Genes
* Cd44 (119815117): CD44 antigen isoform X1 [K06256]
* Src (119814345): proto-oncogene tyrosine-protein kinase Src [K05704; EC 2.7.10.2]
* Cttn (119815909): src substrate cortactin isoform X1 [K06106]
* Hcls1 (119824646): hematopoietic lineage cell-specific protein [K06106]
* Erbb2 (119811725): receptor tyrosine-protein kinase erbB-2 [K05083; EC 2.7.10.1]
* Grb2 (119813014): growth factor receptor-bound protein 2 [K04364]
* Vav3 (119800879): guanine nucleotide exchange factor VAV3 [K05730]
* Vav2 (119818632): guanine nucleotide exchange factor VAV2 isoform X1 [K05730]
* Vav1 (119812605): proto-oncogene vav [K05730]
* Hras (119800249): GTPase HRas isoform X1 [K02833]
* 119804230: GTPase KRas [K07827]
* Kras (119806318): GTPase KRas isoform X1 [K07827]
* Nras (119801497): GTPase NRas [K07828]
* Rras (119802651): ras-related protein R-Ras [K07829]
* Rras2 (119800706): ras-related protein R-Ras2 [K07830]
* Mras (119810543): ras-related protein M-Ras [K07831]
* Braf (119806667): LOW QUALITY PROTEIN: serine/threonine-protein kinase B-raf [K04365; EC 2.7.11.1]
* Raf1 (119808272): RAF proto-oncogene serine/threonine-protein kinase isoform X1 [K04366; EC 2.7.11.1]
* 119805902: RAF proto-oncogene serine/threonine-protein kinase [K04366; EC 2.7.11.1]
* Araf (119805132): serine/threonine-protein kinase A-Raf isoform X1 [K08845; EC 2.7.11.1]
* Map2k1 (119809903): dual specificity mitogen-activated protein kinase kinase 1 [K04368; EC 2.7.12.2]
* Map2k2 (119827491): dual specificity mitogen-activated protein kinase kinase 2 [K04369; EC 2.7.12.2]
* Mapk1 (119824680): mitogen-activated protein kinase 1 [K04371; EC 2.7.11.24]
* Mapk3 (119813356): mitogen-activated protein kinase 3 [K04371; EC 2.7.11.24]
* 119814535: Ras-related C3 botulinum toxin substrate 1 [K04392]
* Rac1 (119824999): ras-related C3 botulinum toxin substrate 1 isoform X1 [K04392]
* Iqgap1 (119802785): ras GTPase-activating-like protein IQGAP1 [K16848]
* 119806427: cell division control protein 42 homolog [K04393]
* Cdc42 (119816496): cell division control protein 42 homolog [K04393]
* Elk1 (119804537): ETS domain-containing protein Elk-1 isoform X1 [K04375]
* Esr1 (119820547): LOW QUALITY PROTEIN: estrogen receptor [K08550]
* Ccnd1 (119827335): G1/S-specific cyclin-D1 [K04503]
* Actg1 (119811081): actin, cytoplasmic 2 [K05692]
* Actb (119825660): actin, cytoplasmic 1 [K05692]
* Flna (119804645): filamin-A isoform X1 [K04437]
* Pak1 (119802636): serine/threonine-protein kinase PAK 1 [K04409; EC 2.7.11.1]
* Tiam1 (119824846): T-lymphoma invasion and metastasis-inducing protein 1 [K05731]
* Arhgef1 (119821084): rho guanine nucleotide exchange factor 1 isoform X1 [K12330]
* 119807840: Ras homolog gene family, member A [K04513]
* Rhoa (119810493): transforming protein RhoA [K04513]
* Rock1 (119814203): rho-associated protein kinase 1 isoform X1 [K04514; EC 2.7.11.39]
* Rock2 (119807701): rho-associated protein kinase 2 isoform X1 [K17388; EC 2.7.11.39]
* Ank1 (119813571): ankyrin-1 isoform X1 [K10380]
* Ank2 (119800603): ankyrin-2 [K09255]
* Ank3 (119822564): ankyrin-3 isoform X1 [K09259]
* Gab1 (119801830): GRB2-associated-binding protein 1 isoform X1 [K09593]
* Pik3cd (119816315): phosphatidylinositol 4,5-bisphosphate 3-kinase catalytic subunit delta isoform isoform X1 [K00922; EC 2.7.1.153]
* Pik3cb (119810503): phosphatidylinositol 4,5-bisphosphate 3-kinase catalytic subunit beta isoform isoform X1 [K00922; EC 2.7.1.153]
* Pik3ca (119826317): LOW QUALITY PROTEIN: phosphatidylinositol 4,5-bisphosphate 3-kinase catalytic subunit alpha isoform [K00922; EC 2.7.1.153]
* Pik3r1 (119808979): phosphatidylinositol 3-kinase regulatory subunit alpha isoform X1 [K02649]
* 119817743: phosphoinositide-3-kinase regulatory subunit alpha/beta/delta [K02649]
* Pik3r2 (119812102): phosphatidylinositol 3-kinase regulatory subunit beta [K02649]
* Akt1 (119818643): RAC-alpha serine/threonine-protein kinase isoform X1 [K04456; EC 2.7.11.1]
* Akt2 (119820487): RAC-beta serine/threonine-protein kinase [K04456; EC 2.7.11.1]
* Akt3 (119827246): RAC-gamma serine/threonine-protein kinase isoform X1 [K04456; EC 2.7.11.1]
* Slc9a1 (119817666): sodium/hydrogen exchanger 1 [K05742]
* Ppp1ca (119801984): serine/threonine-protein phosphatase PP1-alpha catalytic subunit [K06269; EC 3.1.3.16]
* 119804974: serine/threonine-protein phosphatase PP1-gamma catalytic subunit-like [K06269; EC 3.1.3.16]
* Ppp1cc (119825387): serine/threonine-protein phosphatase PP1-gamma catalytic subunit [K06269; EC 3.1.3.16]
* Ppp1cb (119807529): serine/threonine-protein phosphatase PP1-beta catalytic subunit [K06269; EC 3.1.3.16]
* Ppp1r12a (119803249): protein phosphatase 1 regulatory subunit 12A isoform X1 [K06270]
* Ppp1r12b (119827265): protein phosphatase 1 regulatory subunit 12B isoform X1 [K12329]
* Ppp1r12c (119821031): protein phosphatase 1 regulatory subunit 12C isoform X1 [K17457]
* Arhgef12 (119809042): rho guanine nucleotide exchange factor 12 isoform X1 [K07532]
* Plce1 (119809417): 1-phosphatidylinositol 4,5-bisphosphate phosphodiesterase epsilon-1 [K05860; EC 3.1.4.11]
* Itpr1 (119806390): inositol 1,4,5-trisphosphate receptor type 1 isoform X1 [K04958]
* Itpr2 (119806213): LOW QUALITY PROTEIN: inositol 1,4,5-trisphosphate receptor type 2 [K04959]
* Itpr3 (119823109): inositol 1,4,5-trisphosphate receptor type 3 [K04960]
* Camk2g (119800462): calcium/calmodulin-dependent protein kinase type II subunit gamma isoform X1 [K04515; EC 2.7.11.17]
* Camk2d (119800784): calcium/calmodulin-dependent protein kinase type II subunit delta isoform X1 [K04515; EC 2.7.11.17]
* Camk2b (119808786): calcium/calmodulin-dependent protein kinase type II subunit beta isoform X1 [K04515; EC 2.7.11.17]
* Camk2a (119814221): calcium/calmodulin-dependent protein kinase type II subunit alpha isoform X1 [K04515; EC 2.7.11.17]
* Nanog (119808419): homeobox protein NANOG [K10164]
* Ddx5 (119812788): probable ATP-dependent RNA helicase DDX5 [K12823; EC 5.6.2.7]
* Drosha (119810172): ribonuclease 3 isoform X1 [K03685; EC 3.1.26.3]
* Stat3 (119811206): signal transducer and activator of transcription 3 isoform X1 [K04692]
* Twist2 (119821550): twist-related protein 2 [K09069]
* Twist1 (119819560): twist-related protein 1 [K09069]
* Hoxd10 (119818924): homeobox protein Hox-D10 [K09295]
* Dcn (119803395): decorin [K04660]
* Igf1 (119803277): insulin-like growth factor I isoform X1 [K05459]
* Igf1r (119802616): insulin-like growth factor 1 receptor [K05087; EC 2.7.10.1]
* Mtor (119816408): serine/threonine-protein kinase mTOR [K07203; EC 2.7.11.1]
* Pdpk1 (119813044): 3-phosphoinositide-dependent protein kinase 1 [K06276; EC 2.7.11.1]
* Rps6kb2 (119814876): ribosomal protein S6 kinase beta-2 isoform X1 [K04688; EC 2.7.11.1]
* Rps6kb1 (119813254): ribosomal protein S6 kinase beta-1 isoform X1 [K04688; EC 2.7.11.1]
* 119809415: eukaryotic translation initiation factor 4B-like [K03258]
* Eif4b (119822551): eukaryotic translation initiation factor 4B isoform X1 [K03258]
* 119821193: 40S ribosomal protein S6-like [K02991]
* Rps6 (119818034): 40S ribosomal protein S6 [K02991]
* 119807118: 40S ribosomal protein S6-like [K02991]
* 119800250: 40S ribosomal protein S6-like [K02991]
* Egfr (119812357): epidermal growth factor receptor isoform X1 [K04361; EC 2.7.10.1]
* Cav1 (119807503): caveolin-1 [K06278]
* Cav2 (119807487): caveolin-2 [K12958]
* Cav3 (119808233): caveolin-3 [K12959]
* Cd63 (119803508): CD63 antigen [K06497]
* Cdkn1a (119823049): cyclin-dependent kinase inhibitor 1 [K06625]
* Casp3 (119812861): caspase-3 [K02187; EC 3.4.22.56]
* Tgfb1 (119821456): transforming growth factor beta-1 proprotein isoform X1 [K13375]
* Tlr2 (119826466): toll-like receptor 2 [K10159]
* Tlr4 (119818005): toll-like receptor 4 [K10160]
* Pdcd4 (119827548): programmed cell death protein 4 [K16865]
* Tnf (119822506): tumor necrosis factor [K03156]
* Il12b (119811033): interleukin-12 subunit beta [K05425]
* Erbb3 (119803504): receptor tyrosine-protein kinase erbB-3 [K05084; EC 2.7.10.1]
* Erbb4 (119821978): receptor tyrosine-protein kinase erbB-4 [K05085; EC 2.7.10.1]
* Myc (119822940): myc proto-oncogene protein [K04377]
* Ctnnb1 (119808978): catenin beta-1 [K02105]
* Hif1a (119818988): hypoxia-inducible factor 1-alpha isoform X1 [K08268]
* Tfap4 (119813378): transcription factor AP-4 [K09108]
* 119822340: vascular endothelial growth factor A [K05448]
* 119822341: vascular endothelial growth factor A [K05448]
* Kdr (119813736): vascular endothelial growth factor receptor 2 [K05098; EC 2.7.10.1]
* Met (119806540): hepatocyte growth factor receptor [K05099; EC 2.7.10.1]
* Cbl (119809631): E3 ubiquitin-protein ligase CBL isoform X1 [K04707; EC 2.3.2.27]
* Timp3 (119803453): metalloproteinase inhibitor 3 isoform X1 [K16866]
* Thbs1 (119815510): thrombospondin-1 [K16857]
* Mmp2 (119802075): 72 kDa type IV collagenase isoform X1 [K01398; EC 3.4.24.24]
* Mmp9 (119815014): matrix metalloproteinase-9 [K01403; EC 3.4.24.35]
* Lum (119803709): lumican [K08122]
* Faslg (119827881): tumor necrosis factor ligand superfamily member 6 [K04389]
* Fas (119804936): tumor necrosis factor receptor superfamily member 6 [K04390]
* Mdm2 (119803501): E3 ubiquitin-protein ligase Mdm2 [K06643; EC 2.3.2.27]
* 119818608: cellular tumor antigen p53-like [K04451]
* Tp53 (119813419): cellular tumor antigen p53 [K04451]
* Tgfb2 (119827432): transforming growth factor beta-2 proprotein isoform X1 [K13376]
* Smad2 (119814613): mothers against decapentaplegic homolog 2 [K04500]
* Hpse (119824849): LOW QUALITY PROTEIN: heparanase [K07964; EC 3.2.1.166]
* Hpse2 (119814534): inactive heparanase-2 isoform X1 [K07965; EC 3.2.1.-]
* Sdc1 (119807737): syndecan-1 [K06257]
* Plau (119800125): urokinase-type plasminogen activator [K01348; EC 3.4.21.73]
* Plaur (119821849): urokinase plasminogen activator surface receptor [K03985]
* Col1a2 (119807796): collagen alpha-2(I) chain [K06236]
* Col1a1 (119811687): LOW QUALITY PROTEIN: collagen alpha-1(I) chain [K06236]
* Itga2 (119809195): integrin alpha-2 [K06481]
* Itgb1 (119802025): integrin beta-1 [K05719]
* Vtn (119813249): vitronectin [K06251]
* Itgav (119818595): integrin alpha-V isoform X1 [K06487]
* Itgb3 (119813347): integrin beta-3 [K06493]
* Fn1 (119820335): fibronectin isoform X1 [K05717]
* Itgb5 (119824871): integrin beta-5 isoform X1 [K06588]
* Hgf (119803884): hepatocyte growth factor isoform X1 [K05460]
* Wnt1 (119824043): proto-oncogene Wnt-1 [K03209]
* Fzd7 (119803883): frizzled-7 [K02432]
* Fzd1 (119803894): frizzled-1 [K02432]
* Fzd2 (119813185): frizzled-2 [K02235]
* Fzd3 (119800348): frizzled-3 [K02329]
* Fzd4 (119802675): frizzled-4 [K02354]
* Fzd8 (119802282): frizzled-8 [K02375]
* Fzd5 (119820296): frizzled-5 [K02375]
* Fzd6 (119822803): frizzled-6 [K02376]
* Fzd9 (119825464): frizzled-9 [K02842]
* Fzd10 (119825673): frizzled-10 [K02842]
* Itga5 (119822836): integrin alpha-5 isoform X1 [K06484]
* Sdc2 (119822704): syndecan-2 isoform X1 [K16336]
* Ezr (119820592): ezrin [K08007]
* Rdx (119810427): radixin isoform X1 [K05762]
* Msn (119804653): moesin [K05763]
* Sdc4 (119814299): syndecan-4 isoform X1 [K16338]
* Fgf2 (119826229): fibroblast growth factor 2 [K18497]
* Fgfr1 (119811944): fibroblast growth factor receptor 1 isoform X1 [K04362; EC 2.7.10.1]
* Frs2 (119803586): LOW QUALITY PROTEIN: fibroblast growth factor receptor substrate 2 [K12461]
* Ptpn11 (119824805): tyrosine-protein phosphatase non-receptor type 11 isoform X1 [K07293; EC 3.1.3.48]
* 119805816: LOW QUALITY PROTEIN: tyrosine-protein phosphatase non-receptor type 11-like [K07293; EC 3.1.3.48]
* 119805822: tyrosine-protein phosphatase non-receptor type 11-like [K07293; EC 3.1.3.48]
* 119805823: tyrosine-protein phosphatase non-receptor type 11-like [K07293; EC 3.1.3.48]
* 119805839: tyrosine-protein phosphatase non-receptor type 11-like [K07293; EC 3.1.3.48]
* 119805847: LOW QUALITY PROTEIN: tyrosine-protein phosphatase non-receptor type 11-like [K07293; EC 3.1.3.48]
* 119805907: LOW QUALITY PROTEIN: tyrosine-protein phosphatase non-receptor type 11-like [K07293; EC 3.1.3.48]
* 119819932: LOW QUALITY PROTEIN: tyrosine-protein phosphatase non-receptor type 11-like [K07293; EC 3.1.3.48]
* Sos2 (119818434): son of sevenless homolog 2 isoform X1 [K03099]
* Sos1 (119806329): LOW QUALITY PROTEIN: son of sevenless homolog 1 [K03099]
* Plcg1 (119814207): 1-phosphatidylinositol 4,5-bisphosphate phosphodiesterase gamma-1 isoform X1 [K01116; EC 3.1.4.11]
* Plcg2 (119801950): 1-phosphatidylinositol 4,5-bisphosphate phosphodiesterase gamma-2 [K05859; EC 3.1.4.11]
* Prkca (119812144): protein kinase C alpha type [K02677; EC 2.7.11.13]
* Prkcb (119822917): protein kinase C beta type isoform X1 [K19662; EC 2.7.11.13]
* Prkcg (119820784): protein kinase C gamma type [K19663; EC 2.7.11.13]
* Nudt16l1 (119811383): LOW QUALITY PROTEIN: tudor-interacting repair regulator protein [K16867]
* Pxn (119824800): paxillin isoform X1 [K05760]
* Ptk2 (119823930): focal adhesion kinase 1 isoform X1 [K05725; EC 2.7.10.2]
* Hbegf (119814969): proheparin-binding EGF-like growth factor [K08523]
* Gpc1 (119820812): glypican-1 [K08107]
* Igf2 (119802040): insulin-like growth factor II [K13769]
* Gpc3 (119805184): glypican-3 [K08109]
* Wnt2b (119801133): protein Wnt-2b [K00182]
* Wnt2 (119807630): protein Wnt-2 [K00182]
* Wnt3 (119813159): proto-oncogene Wnt-3 [K00312]
* Wnt4 (119817378): protein Wnt-4 [K00408]
* Wnt5a (119827774): protein Wnt-5a isoform X1 [K00444]
* Wnt5b (119808280): protein Wnt-5b [K00444]
* Wnt6 (119821641): protein Wnt-6 [K00445]
* Wnt7a (119808152): protein Wnt-7a [K00572]
* Wnt7b (119823832): protein Wnt-7b isoform X1 [K00572]
* Wnt8b (119801469): protein Wnt-8b [K00714]
* Wnt8a (119815317): protein Wnt-8a [K00714]
* Wnt9b (119812884): protein Wnt-9b [K01064]
* Wnt9a (119813175): protein Wnt-9a [K01064]
* Wnt10a (119821609): protein Wnt-10a [K01357]
* Wnt10b (119823873): protein Wnt-10b [K01357]
* Wnt11 (119802903): protein Wnt-11 isoform X1 [K01384]
* Wnt16 (119808392): protein Wnt-16 [K01558]
* Shh (119808182): LOW QUALITY PROTEIN: sonic hedgehog protein [K11988]
* Ihh (119821468): indian hedgehog protein [K11989]
* Ptch1 (119817589): LOW QUALITY PROTEIN: protein patched homolog 1 [K06225]
* Smo (119807508): smoothened homolog [K06226]
* Hspg2 (119816879): basement membrane-specific heparan sulfate proteoglycan core protein [K06255]
* Ctsv (119817631): cathepsin L2 [K01365; EC 3.4.22.15]
* Prkacb (119800975): LOW QUALITY PROTEIN: cAMP-dependent protein kinase catalytic subunit beta [K04345; EC 2.7.11.11]
* Prkaca (119802004): cAMP-dependent protein kinase catalytic subunit alpha [K04345; EC 2.7.11.11]
* Mapk11 (119822988): mitogen-activated protein kinase 11 [K04441; EC 2.7.11.24]
* Mapk12 (119823276): mitogen-activated protein kinase 12 [K04441; EC 2.7.11.24]
* Mapk13 (119823839): mitogen-activated protein kinase 13 isoform X1 [K04441; EC 2.7.11.24]
* Mapk14 (119823840): mitogen-activated protein kinase 14 isoform X1 [K04441; EC 2.7.11.24]
* Hspb2 (119810631): heat shock protein beta-2 [K09543]
* Ptpn6 (119806659): tyrosine-protein phosphatase non-receptor type 6 isoform X1 [K05697; EC 3.1.3.48]

Compounds on the reference map, across all species
Dermatan sulfate; Keratan sulfate; Chondroitin sulfate; Heparan sulfate; Hyaluronic acid; Binding domain for FGF2 in heparin/heparan sulfate; Binding domain for HGF in heparin/heparan sulfate

Related pathways
* MAPK signaling pathway; Calcium signaling pathway; HIF-1 signaling pathway; mTOR signaling pathway; PI3K-Akt signaling pathway; Apoptosis; Wnt signaling pathway; Hedgehog signaling pathway; TGF-beta signaling pathway; VEGF signaling pathway; Focal adhesion; Adherens junction; Regulation of actin cytoskeleton
